Eno1
Organism: Mus musculus (translated from human by orthology)
Modification: phosphorylation
Evidence: text mining, prediction, high-throughput screens or automatic expansion of pathway diagrams; not curated as such by hand; the effect may be indirect
Protein name: Alpha-enolase

Proteins and sites reported downstream:
1. Ptk2: Tyr397 [Sparser]; Tyr428 [Sparser]